Pathway: Pentose and glucuronate interconversions - Sporomusa sphaeroides
KEGG pathway ssph00040
Organism: Sporomusa sphaeroides (Prokaryotes > Bacteria > other Bacillota > Sporomusa)
Genes are placed on KEGG's reference pathway by orthology. The organism may not use every step.
Class: Metabolism > Carbohydrate metabolism

Reactions:
UDP-glucose <=> UDP-glucuronate. UDP-glucose + H2O + 2 NAD+ <=> UDP-glucuronate + 2 NADH + 2 H+ (R00286, EC 1.1.1.22). Catalysed by UDPglucose 6-dehydrogenase: ywqF (SPSPH_032840).
D-Glucose 1-phosphate => UDP-glucose. UTP + D-Glucose 1-phosphate <=> Diphosphate + UDP-glucose (R00289, EC 2.7.7.9). Catalysed by UTP--glucose-1-phosphate uridylyltransferase: gtaB (SPSPH_032790).
D-Altronate => 2-Dehydro-3-deoxy-D-gluconate. D-Altronate <=> 2-Dehydro-3-deoxy-D-gluconate + H2O (R01540, EC 4.2.1.7). Catalysed by altronate dehydratase small subunit: uxaA_1 (SPSPH_023600), uxaA_2 (SPSPH_035850), garD_2 (SPSPH_039180); altronate dehydratase large subunit: suyB (SPSPH_023590), uxaA_3 (SPSPH_035860), uxaA_4 (SPSPH_039170).
2-Dehydro-3-deoxy-D-xylonate <=> Pyruvate. 2-Dehydro-3-deoxy-D-xylonate <=> Pyruvate + Glycolaldehyde (R01782, EC 4.1.2.28). Catalysed by 2-dehydro-3-deoxy-D-pentonate aldolase: yagE (SPSPH_005570).
4-Deoxy-L-threo-hex-4-enopyranuronate <=> 5-Dehydro-4-deoxy-D-glucuronate (R13196, EC 4.2.99.25). Catalysed by unsaturated pyranuronate lyase: SPSPH_034300.
2-Dehydro-3-deoxy-D-gluconate <=> (4S)-4,6-Dihydroxy-2,5-dioxohexanoate. 2-Dehydro-3-deoxy-D-gluconate + NAD+ <=> (4S)-4,6-Dihydroxy-2,5-dioxohexanoate + NADH + H+ (R01542, EC 1.1.1.127). Catalysed by 2-dehydro-3-deoxy-D-gluconate 5-dehydrogenase: kduD (SPSPH_007460).
D-Ribulose 5-phosphate <=> D-Xylulose 5-phosphate (R01529, EC 5.1.3.1). Catalysed by ribulose-phosphate 3-epimerase: rpe (SPSPH_021580).
D-Ribulose 1-phosphate <=> Glycerone phosphate + Glycolaldehyde (R12696, EC 4.1.2.17). Catalysed by L-fuculose-phosphate aldolase: drdA (SPSPH_013500).
